A KEGG organism pathway
Organism: Vibrio cholerae O1 O395 (Prokaryotes > Bacteria > other Gammaproteobacteria > Vibrio)
The steps and any description are KEGG's general ones. This genome's genes are matched to them by orthology.

Reactions
  Homogentisate => 4-Maleylacetoacetate. Homogentisate + Oxygen <=> 4-Maleylacetoacetate (R02519, EC 1.13.11.5). Catalysed by homogentisate 1,2-dioxygenase: VC395_1464.
  4-Maleylacetoacetate <=> 4-Fumarylacetoacetate (R03181, EC 5.2.1.2). Catalysed by maleylacetoacetate isomerase: maiA (VC395_1466).
  4-Fumarylacetoacetate => Fumarate + Acetoacetate. Acetoacetate + Fumarate <=> 4-Fumarylacetoacetate + H2O (R01364, EC 3.7.1.2). Catalysed by fumarylacetoacetate (FAA) hydrolase: VC395_1465.

Name of this pathway: Styrene degradation - Vibrio cholerae O1 O395
KEGG pathway vcr00643
Class: Metabolism > Xenobiotics biodegradation and metabolism
